Starch biosynthesis

Organism: Oryza nivara
Source: Plant Reactome R-ONI-1119477; GO: starch biosynthetic process (GO:0019252)

Inferred computationally, by protein orthology, from the curated rice pathway; names of forms and residue numbers follow that pathway's proteins.

Part of: Carbohydrate metabolism; Regulatory network of nutrient accumulation; Root gravitropism

Steps, following the curated links (steps without a link are placed after those that make their inputs):

(1) Glucose-6-phosphate isomerase
Equation: Fru(6)P -> G6P
Takes place in: cytosol
Where:
  Fru(6)P = beta-D-fructofuranose 6-phosphate(2-)
  G6P = alpha-D-glucose 6-phosphate(2-)

(2) Glucose-6-phosphate/phosphate transport
Equation: G6P [cytosol] -> G6P [amyloplast]
Catalysed by: ONIVA08G05040 [amyloplast], glucose-6-phosphate transmembrane transporter activity

(3) Phosphoglucomutase
Equation: G6P -> G1P
Takes place in: cytosol
Catalysed by: phosphoglucomutase, phosphoglucomutase activity (EC 5.4.2.2)
Where:
  G1P = alpha-D-glucose 1-phosphate(2-)
  phosphoglucomutase = any of ONIVA03G33050, ONIVA10G04380
Follows, from another pathway: UTP--glucose-1-phosphate uridylyltransferase (in Galactose degradation II)
Leads to: step 4, step 6
Leads on, in another pathway, to: UTP--glucose-1-phosphate uridylyltransferase (in Galactose degradation II); alpha-D-glucose 6-phosphate <=> fructose-6-phosphate [cytosol] (in Cytosolic glycolysis); UTP--glucose-1-phosphate uridylyltransferase (in Sucrose biosynthesis)

(4) ADP-glucose pyrophosphorylase (AGPase)
Equation: G1P + H+ + ATP -> ADP-D-glucose + PPi
Takes place in: cytosol
Catalysed by: AGPase-cytosolic, glucose-1-phosphate adenylyltransferase activity (EC 2.7.7.27)
Where:
  ADP-D-glucose = ADP alpha-D-glucoside
  AGPase-cytosolic = complex of 2 ONIVA01G26690, 2 ONIVA04G29180

(5) Transport of ADP-glucose
Equation: ADP-D-glucose [cytosol] -> ADP-alpha-D-glucose [amyloplast]
Where:
  ADP-alpha-D-glucose = ADP alpha-D-glucoside

(6) Glucose-1-phosphate adenylyltransferase (amyloplast)
Equation: G1P + ATP + H+ -> PPi + ADP-alpha-D-glucose
Takes place in: amyloplast
Catalysed by: AGPase-amyloplast-located, glucose-1-phosphate adenylyltransferase activity (EC 2.7.7.27)
Where:
  AGPase-amyloplast-located = complex of 2 ONIVA09G04670, 2 AGPL
  AGPL = any of ONIVA03G34930, ONIVA05G29110, ONIVA07G07390

(7) Starch synthase (amyloplast)
Equation: ADP-alpha-D-glucose + (1,4-alpha-glycosyl)n -> (1,4-alpha-glycosyl)n + ADP + H+
Takes place in: amyloplast
Catalysed by: soluble Starch Synthase (SSs), alpha-1,4-glucan glucosyltransferase (ADP-glucose donor) activity (EC 2.4.1.21)
Inhibitors (-): ONIVA01G42590
Where:
  (1,4-alpha-glycosyl)n = (1->4)-alpha-D-glucan
  soluble Starch Synthase (SSs) = any of ONIVA04G24880, psaA, ONIVA05G24550, ONIVA01G33370, rps2, soluble Starch Synthase (SSIIIA/SSIII-2) (ONIVA08G05260), soluble Starch Synthase (SSII-3/SSIIa) (ONIVA06G09520), soluble Starch Synthase (SSII-2/SSIIb) (ONIVA06G04720)
Leads to: step 8

(8) Amylopectin formation is catalyzed by the starch branching enzyme (SBE), starch de-branching (DBE) enzymes/Isoamylase (ISA), and pullulanase.
Equation: (1,4-alpha-glycosyl)n -> amylopectin
Takes place in: amyloplast
Catalysed by: SBE and DBE enzymes, 1,4-alpha-glucan branching enzyme activity (EC 2.4.1.18)
Where:
  SBE and DBE enzymes = any of ONIVA02G20920, ONIVA06G17630, SBE1 (ONIVA06G30960), ISA1 (ONIVA01G02600), ISA2 (ONIVA05G15810), ISA3 (ONIVA09G13950), rps19

(9) Amylose biosynthesis by Granule-Bound Starch Synthase (GBSS)
Equation: ADP-alpha-D-glucose + (1,4-alpha-glycosyl)n -> amylose + ADP + H+
Takes place in: amyloplast
Catalysed by: granule-bound Starch Synthase (GBSS), alpha-1,4-glucan glucosyltransferase (ADP-glucose donor) activity (EC 2.4.1.21)
Where:
  granule-bound Starch Synthase (GBSS) = any of granule-bound starch synthase 1 (GBSSI, or Waxy) (atpE), ycf4

(10) Phosphoglucomutase (plastid stroma)
Equation: G6P -> G1P
Takes place in: amyloplast
Catalysed by: phosphoglucomutase, phosphoglucomutase activity (EC 5.4.2.2)
Follows, from another pathway: UTP--glucose-1-phosphate uridylyltransferase (in Galactose degradation II)

(11) Transport of ADP from amyloplast to cytosol
Equation: ADP [amyloplast] -> ADP [cytosol]
Catalysed by: ONIVA02G09340 [amyloplast], purine nucleotide-sugar transmembrane transporter activity

Genes (30): ONIVA01G02600, ONIVA01G26690, ONIVA01G33370, ONIVA01G42590, ONIVA02G09340, ONIVA02G20920, ONIVA03G29420, ONIVA03G33050, ONIVA03G34930, ONIVA04G24880, ONIVA04G29180, ONIVA05G15810, ONIVA05G24550, ONIVA05G29110, ONIVA06G04720, ONIVA06G09520, ONIVA06G17630, ONIVA06G30960, ONIVA07G07390, ONIVA07G10610, ONIVA08G05040, ONIVA08G05260, ONIVA09G04670, ONIVA09G13950, ONIVA10G04380, atpE, psaA, rps19, rps2, ycf4